Oxidative phosphorylation in Anopheles quadriannulatus

Class: Energy metabolism. Proteins placed by automatic annotation (unreviewed entries).

Member: cytochrome-c oxidase (EC 7.1.1.9). Genes: COI (A6MCW2), H6VYK7
  4 Fe(II)-[cytochrome c] + O2 + 8 H(+)(in) = 4 Fe(III)-[cytochrome c] + 2 H2O + 4 H(+)(out) [RHEA:11436]
Other members. Genes: AQUA003626 (A0A182X1F7), AQUA005322 (A0A182X686), AQUA005367 (A0A182X6D1), AQUA008465 (A0A182XF58), AQUA016430 (A0A1Y9J0C1)
